A KEGG organism pathway
Organism: Vibrio tarriae (Prokaryotes > Bacteria > other Gammaproteobacteria > Vibrio)
Projected from a reference pathway through KEGG orthologs, so not all of it need apply to this organism.
Only part of this genome's gene assignments is listed here.

Genes:
rplK (CEQ48_17415): large subunit ribosomal protein L11 [K02867]
CEQ48_06090: 50S ribosomal protein L14 [K02874]
CEQ48_06135: 50S ribosomal protein L15 [K02876]
rplQ (CEQ48_06170): large subunit ribosomal protein L17 [K02879]
CEQ48_06120: 50S ribosomal protein L18 [K02881]
rplU (CEQ48_16690): large subunit ribosomal protein L21 [K02888]
CEQ48_06130: 50S ribosomal protein L30 [K02907]
rpmG (CEQ48_18020): large subunit ribosomal protein L33 [K02913]
CEQ48_06100: 50S ribosomal protein L5 [K02931]
CEQ48_06085: 30S ribosomal protein S17 [K02961]
rpsR (CEQ48_17155): small subunit ribosomal protein S18 [K02963]
rpsB (CEQ48_07665): small subunit ribosomal protein S2 [K02967]
CEQ48_06160: 30S ribosomal protein S4 [K02986]
rpsE (CEQ48_06125): small subunit ribosomal protein S5 [K02988]
CEQ48_17165: 30S ribosomal protein S6 [K02990]
CEQ48_17190: 30S ribosomal protein S7 [K02992]
rpsH (CEQ48_06110): small subunit ribosomal protein S8 [K02994]

This pathway is Ribosome - Vibrio tarriae.
KEGG pathway vti03010
Class: Genetic Information Processing > Translation
